Predicted complex ARAP1-ASAP2-CBLB-DOK1 and others
Organism: Homo sapiens
Complex Portal accession: CPX-22775

Components:
1. WIPF3 (WAS/WASL-interacting protein family member 3, UniProt A6NGB9)
2. ASAP2 (Arf-GAP with SH3 domain, ANK repeat and PH domain-containing protein 2, UniProt O43150)
3. WIPF1 (WAS/WASL-interacting protein family member 1, UniProt O43516)
4. NCK2 (Cytoplasmic protein NCK2, UniProt O43639)
5. NCK1 (SH2/SH3 adapter protein NCK1, UniProt P16333)
6. TNK2 (Activated CDC42 kinase 1, UniProt Q07912)
7. CBLB (E3 ubiquitin-protein ligase CBL-B, UniProt Q13191)
8. NHS (Actin remodeling regulator NHS, UniProt Q6T4R5)
9. PIK3AP1 (Phosphoinositide 3-kinase adapter protein 1, UniProt Q6ZUJ8)
10. WIPF2 (WAS/WASL-interacting protein family member 2, UniProt Q8TF74)
11. ARAP1 (Arf-GAP with Rho-GAP domain, ANK repeat and PH domain-containing protein 1, UniProt Q96P48)
12. DOK1 (Docking protein 1, UniProt Q99704)
13. SEMA6A (Semaphorin-6A, UniProt Q9H2E6)
14. TNIK (TRAF2 and NCK-interacting protein kinase, UniProt Q9UKE5)

hu.MAP: huMAP3_08747.1
Evidence: machine learning method evidence used in automatic assertion (ECO:0008004)